One subsystem of EMBL GEMs Sulfitobacter geojensis MM 124, a genome-scale metabolic model of Sulfitobacter geojensis MM 124: 17 reactions and 7 genes.
The model file names no subsystems; reactions are grouped by the subsystem or pathway that their identifiers have in BiGG, VMH, KEGG or MetaCyc, so a group may be only a fragment of its pathway.

- 2-Dehydro-D-gluconate [extracellular space] ⇌ 2-Dehydro-D-gluconate [periplasm]. Ketogluconate transport via diffusion  extracellular to periplasm, no gene assigned.
- 4-Hydroxybenzaldehyde [extracellular space] ⇌ 4-Hydroxybenzaldehyde [periplasm]. 4-hydroxybenzaldehyde transport via diffusion (extracellular to periplasm), encoded by Z947_RS0101785 [WP_025042596_1] or Z947_RS0105500 [WP_025043313_1].
- Arsenate [extracellular space] ⇌ Arsenate [periplasm]. Arsenate transporter (extracellular to periplasm), encoded by Z947_RS0101785 [WP_025042596_1] or Z947_RS0105500 [WP_025043313_1].
- Butanol [extracellular space] ⇌ Butanol [periplasm]. Butanol transport via diffusion (extracellular to periplasm), encoded by Z947_RS0101785 [WP_025042596_1] or Z947_RS0105500 [WP_025043313_1].
- Benzoate [extracellular space] ⇌ Benzoate [periplasm]. Benzoate transport via diffusion (extracellular to periplasm), encoded by Z947_RS0101785 [WP_025042596_1] or Z947_RS0105500 [WP_025043313_1].
- Fe-enterobactin [extracellular space] + H+ [periplasm] → H+ [cytosol] + Fe-enterobactin [periplasm]. Fe-enterobactin transport via ton system (extracellular), no gene assigned.
- Ferulate [extracellular space] ⇌ Ferulate [periplasm]. Ferulate transport via diffusion  extracellular to periplasm, no gene assigned.
- Guanine [extracellular space] ⇌ Guanine [periplasm]. Guanine transport via diffusion (extracellular to periplasm), encoded by Z947_RS0101785 [WP_025042596_1] or Z947_RS0105500 [WP_025043313_1].
- 4-Hydroxyphenylacetate [extracellular space] ⇌ 4-Hydroxyphenylacetate [periplasm]. 4-hydroxyphenylacetate transport via diffusion (extracellular to periplasm), encoded by Z947_RS0117485 [WP_025045575_1].
- KDO(2)-lipid IV(A) [periplasm] → KDO(2)-lipid IV(A) [extracellular space]. KDO(2)-lipid IV A transport via vector (periplasm to extracellular), no gene assigned.
- Oxalate [extracellular space] ⇌ Oxalate [periplasm]. Oxalate:Formate antiporter (extracellular to periplasm), encoded by Z947_RS0101785 [WP_025042596_1] or Z947_RS0105500 [WP_025043313_1].
- H+ [periplasm] + Salmochelin-S4-Fe-III [extracellular space] → H+ [cytosol] + Salmochelin-S4-Fe-III [periplasm]. Salmochelin S4 Fe III transport via ton system extracellular, no gene assigned.
- Toluene [extracellular space] ⇌ Toluene [periplasm]. Toluene  outer membrane porin transport, encoded by Z947_RS0101785 [WP_025042596_1] or Z947_RS0105500 [WP_025043313_1].
- Novobiocin [extracellular space] ⇌ Novobiocin [periplasm]. Novobiocin transport via diffusion (extracellular to periplasm), spontaneous (no gene).
- H+ [periplasm] + Novobiocin [periplasm] → H+ [cytosol] + Novobiocin [extracellular space]. Novobiocin transport via TolC system, encoded by (Z947_RS0109495 [WP_025044072_1] and Z947_RS0111145 [WP_025044389_1] and Z947_RS0116755 [WP_025045435_1]) or (Z947_RS0109495 [WP_025044072_1] and Z947_RS0116750 [WP_025045434_1] and Z947_RS0116755 [WP_025045435_1]).
- Rifampin [extracellular space] ⇌ Rifampin [periplasm]. Rifampin transport via diffusion (extracellular to periplasm), spontaneous (no gene).
- H+ [periplasm] + Rifampin [periplasm] → H+ [cytosol] + Rifampin [extracellular space]. Rifampin transport via TolC system, encoded by (Z947_RS0109495 [WP_025044072_1] and Z947_RS0111145 [WP_025044389_1] and Z947_RS0116755 [WP_025045435_1]) or (Z947_RS0109495 [WP_025044072_1] and Z947_RS0116750 [WP_025045434_1] and Z947_RS0116755 [WP_025045435_1]).

Genes: Z947_RS0101785, Z947_RS0105500, Z947_RS0117485, Z947_RS0109495, Z947_RS0111145, Z947_RS0116755, Z947_RS0116750

Subsystem: Transport, Outer Membrane